Organism: Hansschlegelia beijingensis. Proteins placed by automatic annotation (unreviewed entries).

Sub-pathway: (S)-tetrahydrodipicolinate from L-aspartate
Step 1 of 4: aspartate kinase (EC 2.7.2.4). Genes: GGR24_003491 (A0A7W6D560)
  L-aspartate + ATP = 4-phospho-L-aspartate + ADP [RHEA:23776]
Step 2 of 4: aspartate-semialdehyde dehydrogenase (EC 1.2.1.11). Genes: asd (GGR24_001650, A0A7W6GFC2)
  L-aspartate 4-semialdehyde + phosphate + NADP(+) = 4-phospho-L-aspartate + NADPH + H(+) [RHEA:24284]
Step 3 of 4: 4-hydroxy-tetrahydrodipicolinate synthase (EC 4.3.3.7). Genes: dapA (GGR24_001008, A0A7W6D0Z9)
  L-aspartate 4-semialdehyde + pyruvate = (2S,4S)-4-hydroxy-2,3,4,5-tetrahydrodipicolinate + H2O + H(+) [RHEA:34171]
Step 4 of 4: 4-hydroxy-tetrahydrodipicolinate reductase (EC 1.17.1.8). Genes: dapB (GGR24_002666, A0A7W6D162)
  (S)-2,3,4,5-tetrahydrodipicolinate + NADP(+) + H2O = (2S,4S)-4-hydroxy-2,3,4,5-tetrahydrodipicolinate + NADPH + H(+) [RHEA:35331]
  (S)-2,3,4,5-tetrahydrodipicolinate + NAD(+) + H2O = (2S,4S)-4-hydroxy-2,3,4,5-tetrahydrodipicolinate + NADH + H(+) [RHEA:35323]

Sub-pathway: LL-2,6-diaminopimelate from (S)-tetrahydrodipicolinate (succinylase route)
Step 1 of 3: 2,3,4,5-tetrahydropyridine-2,6-dicarboxylate N-succinyltransferase (EC 2.3.1.117). Genes: dapD (GGR24_001667, A0A7W6GF82)
  (S)-2,3,4,5-tetrahydrodipicolinate + succinyl-CoA + H2O = (S)-2-succinylamino-6-oxoheptanedioate + CoA [RHEA:17325]
Step 3 of 3: succinyl-diaminopimelate desuccinylase (EC 3.5.1.18). Genes: dapE (GGR24_001668, A0A7W6CXP1)
  N-succinyl-(2S,6S)-2,6-diaminopimelate + H2O = (2S,6S)-2,6-diaminopimelate + succinate [RHEA:22608]

Sub-pathway: DL-2,6-diaminopimelate from LL-2,6-diaminopimelate
Step 1 of 1: diaminopimelate epimerase (EC 5.1.1.7). Genes: dapF (GGR24_001926, A0A7W6CZS8)
  (2S,6S)-2,6-diaminopimelate = meso-2,6-diaminopimelate [RHEA:15393]

Sub-pathway: L-lysine from DL-2,6-diaminopimelate
Step 1 of 1: diaminopimelate decarboxylase (EC 4.1.1.20). Genes: lysA (GGR24_001731, A0A7W6CZE0)
  meso-2,6-diaminopimelate + H(+) = L-lysine + CO2 [RHEA:15101]

Pathway: L-lysine biosynthesis via DAP pathway (amino-acid biosynthesis) in Hansschlegelia beijingensis.
